# AMPK signaling pathway - Delphinapterus leucas (beluga whale)
KEGG pathway dle04152
Organism: Delphinapterus leucas (beluga whale) (Eukaryotes > Animals > Mammals > Artiodactyla)
Derived from the reference map by orthology, which does not show that the pathway is active here.
Class: Environmental Information Processing > Signal transduction

Interactions and regulation (reference wiring, genes placed by orthology):
* beta-D-Fructose 2,6-bisphosphate activates PFKP/PFKM/PFKL.
* beta-D-Fructose 2,6-bisphosphate inhibits FBP1/FBP2.
* HNF4A induces expression of G6PC1/G6PC3/G6PC2 and PCK2/PCK1.
* LEP activates LEPR.
* MAP3K7 activates PRKAA2 group (PRKAA2, PRKAA1, PRKAB2, PRKAB1, PRKAG3, PRKAG1, PRKAG2) by phosphorylation.
* PRKAA2 group inhibits ELAVL1.
* PRKAA2 group activates PFKFB1 group (PFKFB1, PFKFB2, PFKFB3, PFKFB4), EEF2K, PPARGC1A, MLYCD and the complex of TSC1 + TSC2 by phosphorylation.
* PRKAA2 group inhibits CRTC2, GYS2/GYS1, LIPE, HMGCR, ACACB, ACACA, MTOR/RPTOR/AKT1S1, TBC1D1 and CFTR by phosphorylation.
* PRKAA2 group indirectly activates 111164620 [CD36]/111164621 [CD36].
* PRKAA2 group indirectly inhibits SREBF1.
* CRTC2 induces expression of PCK2/PCK1 and PPARGC1A.
* EEF2K inhibits EEF2.
* ELAVL1 activates CCND1 and CCNA1/CCNA2.
* PPARGC1A changes state to PPARGC1A.
* PPARGC1A induces expression of SLC2A4.
* TBC1D1 inhibits RAB2A group (RAB2A, RAB8A, RAB10, RAB11B, RAB14).
* RAB2A group activates SLC2A4.
* SREBF1 induces expression of FASN, ACACA and SCD/SCD5.
* The complex of TSC1 + TSC2 inhibits RHEB.
* RHEB activates MTOR/RPTOR/AKT1S1.
* MTOR/RPTOR/AKT1S1 activates RPS6KB1/RPS6KB2 and TSEN2.
* MTOR/RPTOR/AKT1S1 inhibits EIF4EBP1 and ULK1.
* CREB1 group (CREB1, CREB3L3, CREB3L4, CREB3L2, CREB3L1, CREB3, CREB5) binds CRTC2.
* ADIPOQ activates ADIPOR1/ADIPOR2.
* ADIPOR1/ADIPOR2 indirectly activates Calcium cation.
* Calcium cation activates CAMKK2.
* CAMKK2 activates PRKAA2 group by phosphorylation.
* ADRA1A indirectly activates PRKAA2 group.
* The complex of STRADA/STRADB + CAB39/CAB39L + STK11 activates PRKAA2 group by phosphorylation.
* NAD+ activates SIRT1.
* FOXO1/FOXO3 changes state to FOXO1/FOXO3.
* CIDEA inhibits PRKAA2 group.
* Malonyl-CoA inhibits CPT1A/CPT1B/CPT1C.
* IGF1 activates IGF1R.
* IGF1R activates IRS1 group (IRS1, IRS2, IRS4, 111181964 [IRS3]).
* IRS1 group activates PIK3CA group (PIK3CA, PIK3CB, PIK3CD, PIK3R2, PIK3R3, PIK3R1).
* PIK3CA group activates Phosphatidylinositol-3,4,5-trisphosphate.
* Phosphatidylinositol-3,4,5-trisphosphate activates PDPK1.
* PDPK1 activates AKT1/AKT3/AKT2 by phosphorylation.
* AKT1/AKT3/AKT2 inhibits the complex of TSC1 + TSC2.
* INS activates INSR.
* INSR activates IRS1 group.

Genes:
* HMGCR (111185263): 3-hydroxy-3-methylglutaryl-Coenzyme A reductase [K00021; EC 1.1.1.34]
* SCD (111172391): acyl-CoA desaturase [K00507; EC 1.14.19.1]
* SCD5 (111187556): stearoyl-CoA desaturase 5 [K00507; EC 1.14.19.1]
* FASN (111182671): fatty acid synthase isoform X1 [K00665; EC 2.3.1.85]
* GYS2 (111176834): glycogen [starch] synthase, liver isoform X1 [K00693; EC 2.4.1.11]
* GYS1 (111180638): glycogen [starch] synthase, muscle isoform X1 [K00693; EC 2.4.1.11]
* PFKP (111164750): ATP-dependent 6-phosphofructokinase, platelet type isoform X1 [K00850; EC 2.7.1.11]
* PFKM (111174038): ATP-dependent 6-phosphofructokinase, muscle type isoform X1 [K00850; EC 2.7.1.11]
* PFKL (111186309): ATP-dependent 6-phosphofructokinase, liver type [K00850; EC 2.7.1.11]
* PIK3CA (111173839): phosphatidylinositol 4,5-bisphosphate 3-kinase catalytic subunit alpha isoform [K00922; EC 2.7.1.153]
* PIK3CB (111179235): phosphatidylinositol 4,5-bisphosphate 3-kinase catalytic subunit beta isoform isoform X1 [K00922; EC 2.7.1.153]
* PIK3CD (111187262): phosphatidylinositol 4,5-bisphosphate 3-kinase catalytic subunit delta isoform [K00922; EC 2.7.1.153]
* G6PC1 (111166431): glucose-6-phosphatase [K01084; EC 3.1.3.9]
* G6PC3 (111170188): glucose-6-phosphatase 3 isoform X1 [K01084; EC 3.1.3.9]
* G6PC2 (111172957): glucose-6-phosphatase 2 isoform X1 [K01084; EC 3.1.3.9]
* PFKFB3 (111177981): 6-phosphofructo-2-kinase/fructose-2, 6-bisphosphatase 3 isoform X1 [K01103; EC 2.7.1.105, 3.1.3.46]
* MLYCD (111179455): malonyl-CoA decarboxylase, mitochondrial isoform X1 [K01578; EC 4.1.1.9]
* PCK2 (111164167): phosphoenolpyruvate carboxykinase [GTP], mitochondrial isoform X1 [K01596; EC 4.1.1.32]
* PCK1 (111186712): phosphoenolpyruvate carboxykinase, cytosolic [GTP] isoform X1 [K01596; EC 4.1.1.32]
* ACACB (111162815): acetyl-CoA carboxylase 2 isoform X1 [K01946; EC 6.4.1.2, 6.3.4.14, 2.1.3.15]
* PIK3R2 (111166652): phosphatidylinositol 3-kinase regulatory subunit beta [K02649]
* PIK3R3 (111175760): phosphatidylinositol 3-kinase regulatory subunit gamma isoform X1 [K02649]
* PIK3R1 (111185984): phosphatidylinositol 3-kinase regulatory subunit alpha isoform X1 [K02649]
* EEF2 (111166023): elongation factor 2 [K03234]
* PPP2R1B (111168062): serine/threonine-protein phosphatase 2A 65 kDa regulatory subunit A beta isoform [K03456]
* PPP2R1A (111181079): serine/threonine-protein phosphatase 2A 65 kDa regulatory subunit A alpha isoform isoform X1 [K03456]
* FBP1 (111166806): fructose-1,6-bisphosphatase 1 isoform X1 [K03841; EC 3.1.3.11]
* FBP2 (111166817): fructose-1,6-bisphosphatase isozyme 2 [K03841; EC 3.1.3.11]
* ADRA1A (111185411): alpha-1A adrenergic receptor isoform X1 [K04135]
* PPP2R2D (111172180): serine/threonine-protein phosphatase 2A 55 kDa regulatory subunit B delta isoform isoform X1 [K04354]
* PPP2R2C (111179116): protein phosphatase 2, regulatory subunit B, gamma isoform X1 [K04354]
* PPP2R2B (111183056): serine/threonine-protein phosphatase 2A 55 kDa regulatory subunit B beta isoform isoform X1 [K04354]
* PPP2R2A (111185417): serine/threonine-protein phosphatase 2A 55 kDa regulatory subunit B alpha isoform isoform X1 [K04354]
* PPP2CB (111173481): serine/threonine-protein phosphatase 2A catalytic subunit beta isoform [K04382; EC 3.1.3.16]
* PPP2CA (111182447): serine/threonine-protein phosphatase 2A catalytic subunit alpha isoform [K04382; EC 3.1.3.16]
* MAP3K7 (111163761): mitogen-activated protein kinase kinase kinase 7 isoform X1 [K04427; EC 2.7.11.25]
* AKT1 (111176008): RAC-alpha serine/threonine-protein kinase isoform X1 [K04456; EC 2.7.11.1]
* AKT3 (111177559): RAC-gamma serine/threonine-protein kinase [K04456; EC 2.7.11.1]
* AKT2 (111180855): RAC-beta serine/threonine-protein kinase [K04456; EC 2.7.11.1]
* CCND1 (111183632): G1/S-specific cyclin-D1 [K04503]
* INS (111183606): insulin isoform X1 [K04526]
* INSR (111165931): insulin receptor [K04527; EC 2.7.10.1]
* RPS6KB1 (111163760): ribosomal protein S6 kinase beta-1 isoform X1 [K04688; EC 2.7.11.1]
* RPS6KB2 (111183673): ribosomal protein S6 kinase beta-2 isoform X1 [K04688; EC 2.7.11.1]
* CFTR (111179250): cystic fibrosis transmembrane conductance regulator [K05031; EC 5.6.1.6]
* LEPR (111178451): leptin receptor isoform X1 [K05062]
* IGF1R (111187347): insulin-like growth factor 1 receptor isoform X1 [K05087; EC 2.7.10.1]
* LEP (111182801): leptin isoform X1 [K05424]
* IGF1 (111187819): insulin-like growth factor I isoform X1 [K05459]
* CREB1 (111171769): cyclic AMP-responsive element-binding protein 1 isoform X1 [K05870]
* 111164620: platelet glycoprotein 4-like [K06259]
* 111164621: platelet glycoprotein 4 [K06259]
* PDPK1 (111185202): 3-phosphoinositide-dependent protein kinase 1 isoform X1 [K06276; EC 2.7.11.1]
* CCNA1 (111175243): cyclin-A1 [K06627]
* CCNA2 (111186072): cyclin-A2 [K06627]
* IRS2 (111176387): insulin receptor substrate 2 [K07187]
* LIPE (111180817): hormone-sensitive lipase isoform X1 [K07188; EC 3.1.1.79]
* SLC2A4 (111185702): solute carrier family 2, facilitated glucose transporter member 4 isoform X1 [K07191]
* SREBF1 (111167734): sterol regulatory element-binding protein 1 isoform X1 [K07197]
* PRKAA2 (111175861): 5'-AMP-activated protein kinase catalytic subunit alpha-2 isoform X1 [K07198; EC 2.7.11.31]
* PRKAA1 (111187179): 5'-AMP-activated protein kinase catalytic subunit alpha-1 isoform X1 [K07198; EC 2.7.11.31]
* PRKAB2 (111179952): 5'-AMP-activated protein kinase subunit beta-2 [K07199]
* PRKAB1 (111186924): 5'-AMP-activated protein kinase subunit beta-1 [K07199]
* PRKAG3 (111172089): 5'-AMP-activated protein kinase subunit gamma-3 [K07200]
* PRKAG1 (111174056): 5'-AMP-activated protein kinase subunit gamma-1 isoform X1 [K07200]
* PRKAG2 (111176617): 5'-AMP-activated protein kinase subunit gamma-2 isoform X1 [K07200]
* FOXO1 (111175267): forkhead box protein O1 [K07201]
* PPARGC1A (111171000): peroxisome proliferator-activated receptor gamma coactivator 1-alpha isoform X1 [K07202]
* MTOR (111187265): serine/threonine-protein kinase mTOR isoform X1 [K07203; EC 2.7.11.1]
* RPTOR (111182724): regulatory-associated protein of mTOR isoform X1 [K07204]
* EIF4EBP1 (111173509): eukaryotic translation initiation factor 4E-binding protein 1 [K07205]
* TSC1 (111177090): hamartin [K07206]
* TSC2 (111185176): tuberin isoform X1 [K07207]
* RHEB (111176675): GTP-binding protein Rheb [K07208]
* HNF4A (111184153): hepatocyte nuclear factor 4-alpha isoform X1 [K07292]
* ADIPOQ (111175546): adiponectin [K07296]
* ADIPOR1 (111168329): adiponectin receptor protein 1 [K07297]
* ADIPOR2 (111176597): adiponectin receptor protein 2 isoform X1 [K07297]
* STK11 (111170524): serine/threonine-protein kinase STK11 isoform X1 [K07298; EC 2.7.11.1]
* CAMKK2 (111186858): calcium/calmodulin-dependent protein kinase kinase 2 isoform X1 [K07359; EC 2.7.11.17]
* RAB2A (111185608): ras-related protein Rab-2A isoform X3 [K07877]
* RAB14 (111177268): ras-related protein Rab-14 [K07881]
* RAB8A (111166597): ras-related protein Rab-8A [K07901]
* RAB10 (111174991): ras-related protein Rab-10 [K07903]
* RAB11B (111166086): ras-related protein Rab-11B [K07905]
* STRADA (111182607): STE20-related kinase adapter protein alpha isoform X1 [K08271]
* CAB39 (111171914): calcium binding protein 39 [K08272]
* CAB39L (111175309): calcium binding protein 39 [K08272]
* EEF2K (111182260): eukaryotic elongation factor 2 kinase [K08292; EC 2.7.11.20]
* TSEN2 (111168952): uncharacterized protein LOC111168952 isoform X1 [K08530]
* CPT1A (111183641): carnitine O-palmitoyltransferase 1, liver isoform [K08765; EC 2.3.1.21]
* CREB5 (111180225): cyclic AMP-responsive element-binding protein 5 isoform X1 [K09047]
* CREB3L3 (111166195): cyclic AMP-responsive element-binding protein 3-like protein 3 [K09048]
* CREB3L4 (111167181): cyclic AMP-responsive element-binding protein 3-like protein 4 isoform X1 [K09048]
* CREB3L2 (111177962): cyclic AMP-responsive element-binding protein 3-like protein 2 [K09048]
* CREB3L1 (111183987): cyclic AMP-responsive element-binding protein 3-like protein 1 [K09048]
* CREB3 (111188007): cyclic AMP-responsive element-binding protein 3 [K09048]
* FOXO3 (111164348): forkhead box protein O3 [K09408]
* ACACA (111163742): acetyl-CoA carboxylase 1 isoform X1 [K11262; EC 6.4.1.2, 6.3.4.14, 2.1.3.15]
* SIRT1 (111183434): NAD-dependent protein deacetylase sirtuin-1 isoform X1 [K11411; EC 2.3.1.286]
* PPP2R3B (111168265): serine/threonine-protein phosphatase 2A regulatory subunit B'' subunit beta isoform X1 [K11583]
* PPP2R3C (111173231): serine/threonine-protein phosphatase 2A regulatory subunit B'' subunit gamma isoform X1 [K11583]
* PPP2R3A (111179211): serine/threonine-protein phosphatase 2A regulatory subunit B'' subunit alpha isoform X1 [K11583]
* PPP2R5E (111173081): serine/threonine-protein phosphatase 2A 56 kDa regulatory subunit epsilon isoform isoform X1 [K11584]
* PPP2R5C (111176064): serine/threonine-protein phosphatase 2A 56 kDa regulatory subunit gamma isoform isoform X1 [K11584]
* PPP2R5D (111178838): serine/threonine-protein phosphatase 2A 56 kDa regulatory subunit delta isoform [K11584]
* PPP2R5B (111183787): serine/threonine-protein phosphatase 2A 56 kDa regulatory subunit beta isoform isoform X1 [K11584]
* PPP2R5A (111184699): serine/threonine-protein phosphatase 2A 56 kDa regulatory subunit alpha isoform [K11584]
* ELAVL1 (111165958): ELAV-like protein 1 [K13088]
* IRS1 (111171885): insulin receptor substrate 1 [K16172]
* AKT1S1 (111180592): proline-rich AKT1 substrate 1 isoform X1 [K16184]
* CRTC2 (111167180): CREB-regulated transcription coactivator 2 [K16333]
* 111181964: insulin receptor substrate 3 [K17445]
* IRS4 (111165800): insulin receptor substrate 4 isoform X1 [K17446]
* STRADB (111171729): STE20-related kinase adapter protein beta isoform X1 [K17532]
* TBC1D1 (111170679): TBC1 domain family member 1 isoform X1 [K18341]
* PFKFB1 (111169402): 6-phosphofructo-2-kinase/fructose-2, 6-bisphosphatase 1 [K19028; EC 2.7.1.105, 3.1.3.46]
* PFKFB2 (111184740): 6-phosphofructo-2-kinase/fructose-2, 6-bisphosphatase 2 isoform X1 [K19029; EC 2.7.1.105, 3.1.3.46]
* PFKFB4 (111174430): 6-phosphofructo-2-kinase/fructose-2, 6-bisphosphatase 4 isoform X1 [K19030; EC 2.7.1.105, 3.1.3.46]
* CPT1B (111186301): carnitine O-palmitoyltransferase 1, muscle isoform isoform X1 [K19523; EC 2.3.1.21]
* CPT1C (111180605): carnitine O-palmitoyltransferase 1, brain isoform isoform X1 [K19524; EC 2.3.1.21]
* ULK1 (111186827): serine/threonine-protein kinase ULK1 isoform X1 [K21357; EC 2.7.11.1]
* CIDEA (111163017): cell death activator CIDE-A [K25893]
